Organism: Salvia bowleyana
Source: MapMan bin assignment (PLAZA 5.0)

Genes assigned to this bin (18):
SalBow1G4305, SalBow1G4936, SalBow2G0532, SalBow2G0597, SalBow2G3570, SalBow3G0531, SalBow3G1277, SalBow3G2526, SalBow3G3765, SalBow3G3978, SalBow3G4068, SalBow3G4119, SalBow5G1831, SalBow5G4519, SalBow6G0120, SalBow6G0853, SalBow6G5620, SalBow7G3299

MapMan bin: Protein modification > protein folding > protein folding catalyst (Cyclophilin)
Identifier: 18.13.1
Parent bin: Protein modification > protein folding
